A KEGG organism pathway
Organism: Pseudescherichia vulneris (Prokaryotes > Bacteria > Enterobacteria > Pseudescherichia)
The steps and any description are KEGG's general ones. This genome's genes are matched to them by orthology.
Only part of this genome's gene assignments is listed here.

## Reaction sequence 1
Step 1: L-Aspartate => 4-Phospho-L-aspartate. ATP + L-Aspartate <=> ADP + 4-Phospho-L-aspartate (R00480, EC 2.7.2.4). Catalysed by aspartate kinase: lysC (LMA04_11345), lysC (LMA04_13755); bifunctional aspartokinase / homoserine dehydrogenase 1: thrA (LMA04_13860); bifunctional aspartokinase / homoserine dehydrogenase 2: LMA04_12945.
Step 2: 4-Phospho-L-aspartate => L-Aspartate 4-semialdehyde. L-Aspartate 4-semialdehyde + Orthophosphate + NADP+ <=> 4-Phospho-L-aspartate + NADPH + H+ (R02291, EC 1.2.1.11). Catalysed by aspartate-semialdehyde dehydrogenase: asd (LMA04_11095).
Step 3: L-Aspartate 4-semialdehyde <=> L-Homoserine. L-Homoserine + NAD+ <=> L-Aspartate 4-semialdehyde + NADH + H+ (R01773, EC 1.1.1.3). Catalysed by bifunctional aspartokinase / homoserine dehydrogenase 1: thrA; bifunctional aspartokinase / homoserine dehydrogenase 2: LMA04_12945. Alternatively: L-Homoserine + NADP+ <=> L-Aspartate 4-semialdehyde + NADPH + H+ (R01775, EC 1.1.1.3). Catalysed by bifunctional aspartokinase / homoserine dehydrogenase 1: thrA; bifunctional aspartokinase / homoserine dehydrogenase 2: LMA04_12945.
Step 4: L-Homoserine => O-Phospho-L-homoserine. ATP + L-Homoserine <=> ADP + O-Phospho-L-homoserine (R01771, EC 2.7.1.39). Catalysed by homoserine kinase: thrB (LMA04_13855).
Step 5: O-Phospho-L-homoserine => L-Threonine. O-Phospho-L-homoserine + H2O <=> L-Threonine + Orthophosphate (R01466, EC 4.2.3.1). Catalysed by threonine synthase: thrC (LMA04_13850).

## Reaction sequence 2
Step 1: 3-Phospho-D-glycerate <=> 3-Phosphonooxypyruvate. 3-Phospho-D-glycerate + NAD+ <=> 3-Phosphonooxypyruvate + NADH + H+ (R01513, EC 1.1.1.95). Catalysed by D-3-phosphoglycerate dehydrogenase / 2-oxoglutarate reductase: serA (LMA04_15815).
Step 2: 3-Phosphonooxypyruvate <=> O-Phospho-L-serine. O-Phospho-L-serine + 2-Oxoglutarate <=> 3-Phosphonooxypyruvate + L-Glutamate (R04173, EC 2.6.1.52). Catalysed by phosphoserine aminotransferase: serC (LMA04_05100).
Step 3: O-Phospho-L-serine => L-Serine. O-Phospho-L-serine + H2O <=> L-Serine + Orthophosphate (R00582, EC 3.1.3.3). Catalysed by phosphoserine phosphatase: serB (LMA04_13930).

## Reaction sequence 3
Step 1: Glycine + Lipoylprotein <=> [Protein]-S8-aminomethyldihydrolipoyllysine + CO2 (R03425, EC 1.4.4.2). Catalysed by glycine cleavage system P protein (glycine dehydrogenase): gcvP (LMA04_15865).
Step 2: [Protein]-S8-aminomethyldihydrolipoyllysine + Tetrahydrofolate <=> Dihydrolipoylprotein + 5,10-Methylenetetrahydrofolate + Ammonia (R04125, EC 2.1.2.10). Catalysed by glycine cleavage system T protein (aminomethyltransferase): gcvT (LMA04_15855).
Step 3: Dihydrolipoylprotein => Lipoylprotein. Dihydrolipoylprotein + NAD+ <=> Lipoylprotein + NADH + H+ (R03815, EC 1.8.1.4). Catalysed by dihydrolipoyl dehydrogenase: lpdA (LMA04_08480).
Step 4: From the substrate of step 2: Glycine + Tetrahydrofolate => Ammonia + 5,10-Methylenetetrahydrofolate. Glycine + Tetrahydrofolate + NAD+ <=> 5,10-Methylenetetrahydrofolate + Ammonia + CO2 + NADH + H+ (R01221, EC 1.4.1.27). Catalysed by glycine cleavage system P protein (glycine dehydrogenase): gcvP; dihydrolipoyl dehydrogenase: lpdA; glycine cleavage system T protein (aminomethyltransferase): gcvT; glycine cleavage system H protein: gcvH (LMA04_15860).

## Further reactions
  L-Aspartate 4-semialdehyde => L-2,4-Diaminobutanoate. L-Glutamate + L-Aspartate 4-semialdehyde <=> 2-Oxoglutarate + L-2,4-Diaminobutanoate (R06977, EC 2.6.1.76). Catalysed by diaminobutyrate-2-oxoglutarate transaminase: LMA04_11340.
  Glycine <=> L-Serine. 5,10-Methylenetetrahydrofolate + Glycine + H2O <=> Tetrahydrofolate + L-Serine (R00945, EC 2.1.2.1). Catalysed by glycine hydroxymethyltransferase: LMA04_17485.
  L-Serine => Pyruvate. L-Serine <=> Pyruvate + Ammonia (R00220, EC 4.3.1.17, 4.3.1.19). Catalysed by L-serine dehydratase: sdaA (LMA04_00355), LMA04_16390; threonine dehydratase: ilvA (LMA04_13095).
  L-Cystathionine <=> L-Cysteine. L-Cystathionine + H2O <=> L-Cysteine + Ammonia + 2-Oxobutanoate (R01001, EC 4.4.1.1). Catalysed by cystathionine gamma-lyase: LMA04_16120.
  L-2,4-Diaminobutanoate => 1,3-Diaminopropane. L-2,4-Diaminobutanoate <=> 1,3-Diaminopropane + CO2 (R07650, EC 4.1.1.86). Catalysed by L-2,4-diaminobutyrate decarboxylase: LMA04_11335.
  L-Threonine <=> Glycine. L-Threonine <=> Glycine + Acetaldehyde (R00751, EC 4.1.2.48). Catalysed by threonine aldolase: ltaE (LMA04_05245).
  Glycine <=> L-2-Amino-3-oxobutanoic acid. Acetyl-CoA + Glycine <=> CoA + L-2-Amino-3-oxobutanoic acid (R00371, EC 2.3.1.29). Catalysed by glycine C-acetyltransferase: kbl (LMA04_11885).
  Glycine <=> L-Allothreonine. L-Allothreonine <=> Glycine + Acetaldehyde (R06171, EC 4.1.2.48). Catalysed by threonine aldolase: ltaE.
  L-Allothreonine => L-2-Amino-3-oxobutanoic acid. L-Allothreonine + NADP+ <=> L-2-Amino-3-oxobutanoic acid + NADPH + H+ (R10851, EC 1.1.1.381). Catalysed by 3-hydroxy acid dehydrogenase / malonic semialdehyde reductase: ydfG (LMA04_02835).
  L-Threonine => 2-Oxobutanoate. L-Threonine <=> 2-Oxobutanoate + Ammonia (R00996, EC 4.3.1.19). Catalysed by threonine dehydratase: ilvA.
  L-Threonine => L-2-Amino-3-oxobutanoic acid. L-Threonine + NAD+ <=> L-2-Amino-3-oxobutanoic acid + NADH + H+ (R01465, EC 1.1.1.103). Catalysed by threonine 3-dehydrogenase: tdh (LMA04_11880).
  L-Serine <=> D-Serine (R00589, EC 5.1.1.10). Catalysed by amino-acid racemase: LMA04_16195.
  L-Serine => Phosphatidylserine. CDP-diacylglycerol + L-Serine <=> CMP + Phosphatidylserine (R01800, EC 2.7.8.8). Catalysed by CDP-diacylglycerol---serine O-phosphatidyltransferase: pssA (LMA04_17310).
  L-Serine => L-Tryptophan. L-Serine + Indoleglycerol phosphate <=> L-Tryptophan + D-Glyceraldehyde 3-phosphate + H2O (R02722, EC 4.2.1.20). Catalysed by tryptophan synthase alpha chain: trpA (LMA04_01205); tryptophan synthase beta chain: trpB (LMA04_01210).
  D-Glycerate <=> Hydroxypyruvate. D-Glycerate + NAD+ <=> Hydroxypyruvate + NADH + H+ (R01388, EC 1.1.1.81). Catalysed by glyoxylate/hydroxypyruvate/2-ketogluconate reductase: ghrB (LMA04_11670); glyoxylate/hydroxypyruvate reductase: LMA04_02535, ghrA (LMA04_04520).
  D-Glycerate <=> Hydroxypyruvate. D-Glycerate + NADP+ <=> Hydroxypyruvate + NADPH + H+ (R01392, EC 1.1.1.79, 1.1.1.81). Catalysed by glyoxylate/hydroxypyruvate/2-ketogluconate reductase: ghrB; glyoxylate/hydroxypyruvate reductase: LMA04_02535, ghrA.
  D-Glycerate => 2-Phospho-D-glycerate. D-Glycerate + ATP <=> 2-Phospho-D-glycerate + ADP (R08572, EC 2.7.1.165). Catalysed by glycerate 2-kinase: garK (LMA04_09725), LMA04_16445.
  2-Phospho-D-glycerate <=> 3-Phospho-D-glycerate (R01518, EC 5.4.2.11, 5.4.2.12). Catalysed by 2,3-bisphosphoglycerate-dependent phosphoglycerate mutase: gpmA (LMA04_05915); 2,3-bisphosphoglycerate-independent phosphoglycerate mutase: gpmM (LMA04_11860); 2,3-bisphosphoglycerate-dependent phosphoglycerate mutase: gpmB (LMA04_13895).

This pathway is Glycine, serine and threonine metabolism - Pseudescherichia vulneris.
KEGG pathway pvj00260
Class: Metabolism > Amino acid metabolism

## Modules complete in this genome
  Serine biosynthesis, glycerate-3P => serine (M00020)
  Threonine biosynthesis, aspartate => homoserine => threonine (M00018)
  Glycine cleavage system (M00621)
